A KEGG organism pathway
Organism: Calliphora vicina (urban bluebottle blowfly) (Eukaryotes > Animals > Insects > Diptera)
The steps and any description are KEGG's general ones. This genome's genes are matched to them by orthology.
Only part of this genome's gene assignments is listed here.

Reactions
L-Tyrosine => L-Tyrosyl-tRNA(Tyr). ATP + L-Tyrosine + tRNA(Tyr) <=> AMP + Diphosphate + L-Tyrosyl-tRNA(Tyr) (R02918, EC 6.1.1.1). Catalysed by tyrosyl-tRNA synthetase: TyrRS (135953140), TyrRS-m (135961176).
L-Alanine => L-Alanyl-tRNA. ATP + L-Alanine + tRNA(Ala) <=> AMP + Diphosphate + L-Alanyl-tRNA (R03038, EC 6.1.1.7). Catalysed by alanyl-tRNA synthetase: AlaRS-m (135955912), 135963120.
L-Arginine => L-Arginyl-tRNA(Arg). ATP + L-Arginine + tRNA(Arg) <=> AMP + Diphosphate + L-Arginyl-tRNA(Arg) (R03646, EC 6.1.1.19). Catalysed by arginyl-tRNA synthetase: ArgRS (135959005), ArgRS-m (135961486).
L-Asparagine => L-Asparaginyl-tRNA(Asn). ATP + L-Asparagine + tRNA(Asn) <=> AMP + Diphosphate + L-Asparaginyl-tRNA(Asn) (R03648, EC 6.1.1.22). Catalysed by asparaginyl-tRNA synthetase: AsnRS (135950050), AsnRS-m (135960231).
L-Asparaginyl-tRNA(Asn) => L-Aspartyl-tRNA(Asn). L-Asparaginyl-tRNA(Asn) + L-Glutamate + Orthophosphate + ADP <=> L-Aspartyl-tRNA(Asn) + L-Glutamine + ATP + H2O (R04212, EC 6.3.5.6). Catalysed by aspartyl-tRNA(Asn)/glutamyl-tRNA(Gln) amidotransferase subunit A: GatA (135964208); aspartyl-tRNA(Asn)/glutamyl-tRNA(Gln) amidotransferase subunit B: GatB (135953896); aspartyl-tRNA(Asn)/glutamyl-tRNA(Gln) amidotransferase subunit C: GatC (135952141).
L-Cysteine => L-Cysteinyl-tRNA(Cys). ATP + L-Cysteine + tRNA(Cys) <=> AMP + Diphosphate + L-Cysteinyl-tRNA(Cys) (R03650, EC 6.1.1.16). Catalysed by cysteinyl-tRNA synthetase: CysRS (135959695), CysRS-m (135960269).
L-Glutamine => Glutaminyl-tRNA. ATP + L-Glutamine + tRNA(Gln) <=> AMP + Diphosphate + Glutaminyl-tRNA (R03652, EC 6.1.1.18). Catalysed by glutaminyl-tRNA synthetase: GlnRS (135958276).
Glutaminyl-tRNA => L-Glutamyl-tRNA(Gln). Glutaminyl-tRNA + L-Glutamate + Orthophosphate + ADP <=> L-Glutamyl-tRNA(Gln) + L-Glutamine + ATP + H2O (R03905, EC 6.3.5.7). Catalysed by aspartyl-tRNA(Asn)/glutamyl-tRNA(Gln) amidotransferase subunit A: GatA; aspartyl-tRNA(Asn)/glutamyl-tRNA(Gln) amidotransferase subunit B: GatB; aspartyl-tRNA(Asn)/glutamyl-tRNA(Gln) amidotransferase subunit C: GatC.
Glycine => Glycyl-tRNA(Gly). ATP + Glycine + tRNA(Gly) <=> AMP + Diphosphate + Glycyl-tRNA(Gly) (R03654, EC 6.1.1.14). Catalysed by glycyl-tRNA synthetase: GlyRS (135953201).
L-Histidine => L-Histidyl-tRNA(His). ATP + L-Histidine + tRNA(His) <=> AMP + Diphosphate + L-Histidyl-tRNA(His) (R03655, EC 6.1.1.21). Catalysed by histidyl-tRNA synthetase: HisRS (135959201).
L-Isoleucine => L-Isoleucyl-tRNA(Ile). ATP + L-Isoleucine + tRNA(Ile) <=> AMP + Diphosphate + L-Isoleucyl-tRNA(Ile) (R03656, EC 6.1.1.5). Catalysed by isoleucyl-tRNA synthetase: IleRS-m (135953476), IleRS (135955913).
L-Leucine => L-Leucyl-tRNA. ATP + L-Leucine + tRNA(Leu) <=> AMP + Diphosphate + L-Leucyl-tRNA (R03657, EC 6.1.1.4). Catalysed by leucyl-tRNA synthetase: LeuRS (135952490), LeuRS-m (135954830).
L-Lysine => L-Lysyl-tRNA. ATP + L-Lysine + tRNA(Lys) <=> AMP + Diphosphate + L-Lysyl-tRNA (R03658, EC 6.1.1.6). Catalysed by lysyl-tRNA synthetase, class II: LysRS (135957136).
L-Methionine => L-Methionyl-tRNA. ATP + L-Methionine + tRNA(Met) <=> AMP + Diphosphate + L-Methionyl-tRNA (R03659, EC 6.1.1.10). Catalysed by methionyl-tRNA synthetase: MetRS (135959775), MetRS-m (135963340).
L-Methionyl-tRNA + 10-Formyltetrahydrofolate <=> Tetrahydrofolate + N-Formylmethionyl-tRNA (R03940, EC 2.1.2.9). Catalysed by methionyl-tRNA formyltransferase: 135960497.
L-Phenylalanine => L-Phenylalanyl-tRNA(Phe). ATP + L-Phenylalanine + tRNA(Phe) <=> AMP + Diphosphate + L-Phenylalanyl-tRNA(Phe) (R03660, EC 6.1.1.20). Catalysed by phenylalanyl-tRNA synthetase alpha chain: alpha-PheRS (135956758), PheRS-m (135960185); phenylalanyl-tRNA synthetase beta chain: beta-PheRS (135963521).
L-Proline => L-Prolyl-tRNA(Pro). ATP + L-Proline + tRNA(Pro) <=> AMP + Diphosphate + L-Prolyl-tRNA(Pro) (R03661, EC 6.1.1.15). Catalysed by prolyl-tRNA synthetase: ProRS-m (135963075); bifunctional glutamyl/prolyl-tRNA synthetase: GluProRS (135963476).
L-Serine => L-Seryl-tRNA(Ser). ATP + L-Serine + tRNA(Ser) <=> AMP + Diphosphate + L-Seryl-tRNA(Ser) (R03662, EC 6.1.1.11). Catalysed by seryl-tRNA synthetase: 135958094, SerRS (135963358), Slimp (135963448).
L-Threonine => L-Threonyl-tRNA(Thr). ATP + L-Threonine + tRNA(Thr) <=> AMP + Diphosphate + L-Threonyl-tRNA(Thr) (R03663, EC 6.1.1.3). Catalysed by threonyl-tRNA synthetase: ThrRS (135949866).
L-Tryptophan => L-Tryptophanyl-tRNA(Trp). ATP + L-Tryptophan + tRNA(Trp) <=> AMP + Diphosphate + L-Tryptophanyl-tRNA(Trp) (R03664, EC 6.1.1.2). Catalysed by tryptophanyl-tRNA synthetase: TrpRS-m (135953953), TrpRS (135963948).
L-Valine => L-Valyl-tRNA(Val). ATP + L-Valine + tRNA(Val) <=> AMP + Diphosphate + L-Valyl-tRNA(Val) (R03665, EC 6.1.1.9). Catalysed by valyl-tRNA synthetase: ValRS-m (135954850), ValRS (135960970).
L-Aspartate => L-Aspartyl-tRNA(Asp). tRNA(Asp) + L-Aspartate + ATP <=> L-Aspartyl-tRNA(Asp) + Diphosphate + AMP (R05577, EC 6.1.1.12). Catalysed by aspartyl-tRNA synthetase: AspRS-m (135949981); aspartyl-tRNA synthetase: AspRS (135960556).
L-Glutamate => L-Glutamyl-tRNA(Glu). tRNA(Glu) + L-Glutamate + ATP <=> L-Glutamyl-tRNA(Glu) + Diphosphate + AMP (R05578, EC 6.1.1.17). Catalysed by glutamyl-tRNA synthetase: GluRS-m (135953141); bifunctional glutamyl/prolyl-tRNA synthetase: GluProRS.
L-Serine => L-Seryl-tRNA(Sec). ATP + L-Serine + tRNA(Sec) <=> AMP + Diphosphate + L-Seryl-tRNA(Sec) (R08218, EC 6.1.1.11). Catalysed by seryl-tRNA synthetase: 135958094, SerRS, Slimp.
L-Seryl-tRNA(Sec) => O-Phosphoseryl-tRNA(Sec). L-Seryl-tRNA(Sec) + ATP <=> O-Phosphoseryl-tRNA(Sec) + ADP (R08223, EC 2.7.1.164). Catalysed by O-phosphoseryl-tRNA(Sec) kinase: Pstk (135963648).
O-Phosphoseryl-tRNA(Sec) => L-Selenocysteinyl-tRNA(Sec). O-Phosphoseryl-tRNA(Sec) + Selenophosphoric acid + H2O <=> L-Selenocysteinyl-tRNA(Sec) + 2 Orthophosphate (R08224, EC 2.9.1.2). Catalysed by O-phospho-L-seryl-tRNASec:L-selenocysteinyl-tRNA synthase: SecS (135948875).

This pathway is Aminoacyl-tRNA biosynthesis - Calliphora vicina (urban bluebottle blowfly).
KEGG pathway cvj00970
Class: Genetic Information Processing > Translation
